A KEGG organism pathway
Organism: Orrella daihaiensis (Prokaryotes > Bacteria > Betaproteobacteria > Orrella)
The steps and any description are KEGG's general ones. This genome's genes are matched to them by orthology.
Only part of this genome's gene assignments is listed here.

Reaction sequence 1
1) D-Glucose 1-phosphate => dTDP-glucose. dTTP + D-Glucose 1-phosphate <=> Diphosphate + dTDP-glucose (R02328, EC 2.7.7.24). Catalysed by glucose-1-phosphate thymidylyltransferase: rfbA (DHf2319_13230).
2) dTDP-glucose => dTDP-4-oxo-6-deoxy-D-glucose. dTDP-glucose <=> dTDP-4-oxo-6-deoxy-D-glucose + H2O (R06513, EC 4.2.1.46). Catalysed by dTDP-glucose 4,6-dehydratase: rfbB (DHf2319_13225).
3) dTDP-4-oxo-6-deoxy-D-glucose <=> dTDP-4-dehydro-beta-L-rhamnose (R06514, EC 5.1.3.13). Catalysed by dTDP-4-dehydrorhamnose 3,5-epimerase: rfbC (DHf2319_13235).
4) dTDP-4-dehydro-beta-L-rhamnose => dTDP-L-rhamnose. dTDP-L-rhamnose + NADP+ <=> dTDP-4-dehydro-beta-L-rhamnose + NADPH + H+ (R02777, EC 1.1.1.133). Catalysed by dTDP-4-dehydrorhamnose reductase: rfbD (DHf2319_13205).

Further reactions
* D-Glucose 1-phosphate <=> D-Glucose 6-phosphate (R08639, EC 5.4.2.2). Catalysed by phosphomannomutase / phosphoglucomutase: DHf2319_02270.
* 1D-myo-Inositol 3-phosphate => myo-Inositol. 1D-myo-Inositol 3-phosphate + H2O <=> myo-Inositol + Orthophosphate (R01187, EC 3.1.3.25). Catalysed by myo-inositol-1(or 4)-monophosphatase: DHf2319_04560, DHf2319_10675.

Name of this pathway: Streptomycin biosynthesis - Orrella daihaiensis
KEGG pathway odh00521
Class: Metabolism > Biosynthesis of other secondary metabolites

Streptomycin is an aminocyclitol-aminoglycoside antibiotic produced by Streptomyces griseus. Streptomycin consists of aminocyclitol (streptidine), 6-deoxyhexose (streptose), and N-methyl-L-glucosamine moieties, which are formed by independent biosynthetic pathways. All of the moieties are derived from D-glucose. The streptidine moiety is synthesized via myo-inositol, which is then oxidized at C-1 and transaminated to give scyllo-inosamine. After phosphorylation, the compound is transamidinated by arginine. The same procedure is repeated at the C-3 position. The streptose moiety is made from D-glucose via a dTDP-glucose pathway. The exact biosynthetic route for the N-methyl-L-glucosamine moiety is unknown, though the biosynthetic gene cluster have been proposed.

Modules complete in this genome
* dTDP-L-Rha biosynthesis, Glc-1P => dTDP-L-Rha (M00793)
